Organism: Callithrix jacchus

Receptors in cell-cell communication lists:
- EGFR: listed by ConnectomeDB2025; inferred from the human pair; PMID 23929714
- FGFR1: listed by ConnectomeDB2025; inferred from the human pair; PMID 21914781
- FGFR2: listed by ConnectomeDB2025; inferred from the human pair; PMID 23142580
- FGFR3: listed by ConnectomeDB2025; inferred from the human pair; PMID 23142580
- IGF2R: listed by ConnectomeDB2025; inferred from the human pair; PMID 22511630
- ITGA5: listed by ConnectomeDB2025; inferred from the human pair; PMID 18167060
- ITGAM: listed by ConnectomeDB2025; inferred from the human pair; PMID 12036876, 12736251
- ITGB1: listed by ConnectomeDB2025; inferred from the human pair; PMID 21771732
- ITGB2: listed by ConnectomeDB2025; inferred from the human pair; PMID 12036876, 12736251
- LRP1: listed by ConnectomeDB2025; inferred from the human pair; PMID 14585398
- LRP6: listed by ConnectomeDB2025; inferred from the human pair; PMID 15105373
- NTRK1: listed by ConnectomeDB2025; inferred from the human pair; PMID 15601748
- TGFBR1: listed by ConnectomeDB2025; inferred from the human pair; PMID 39095854

Ligand: CCN2